evm_27.TU.AmTr_v1.0_scaffold00119.21 targets
Amborella trichopoda, PlantRegMap

Method: promoter scan with the factor's binding motif, no further support

Genes with the motif in their promoter (93):
evm_27.TU.AmTr_v1.0_scaffold00001.486, evm_27.TU.AmTr_v1.0_scaffold00001.53, evm_27.TU.AmTr_v1.0_scaffold00002.198, evm_27.TU.AmTr_v1.0_scaffold00002.359, evm_27.TU.AmTr_v1.0_scaffold00003.135, evm_27.TU.AmTr_v1.0_scaffold00004.163, evm_27.TU.AmTr_v1.0_scaffold00004.182, evm_27.TU.AmTr_v1.0_scaffold00005.19, evm_27.TU.AmTr_v1.0_scaffold00005.25, evm_27.TU.AmTr_v1.0_scaffold00005.26, evm_27.TU.AmTr_v1.0_scaffold00007.123, evm_27.TU.AmTr_v1.0_scaffold00007.9, evm_27.TU.AmTr_v1.0_scaffold00008.84, evm_27.TU.AmTr_v1.0_scaffold00009.310, evm_27.TU.AmTr_v1.0_scaffold00009.44, evm_27.TU.AmTr_v1.0_scaffold00010.149, evm_27.TU.AmTr_v1.0_scaffold00010.157, evm_27.TU.AmTr_v1.0_scaffold00010.208, evm_27.TU.AmTr_v1.0_scaffold00011.142, evm_27.TU.AmTr_v1.0_scaffold00012.353, evm_27.TU.AmTr_v1.0_scaffold00012.43, evm_27.TU.AmTr_v1.0_scaffold00013.130, evm_27.TU.AmTr_v1.0_scaffold00013.239, evm_27.TU.AmTr_v1.0_scaffold00013.58, evm_27.TU.AmTr_v1.0_scaffold00014.14,
evm_27.TU.AmTr_v1.0_scaffold00014.67, evm_27.TU.AmTr_v1.0_scaffold00015.76, evm_27.TU.AmTr_v1.0_scaffold00017.108, evm_27.TU.AmTr_v1.0_scaffold00018.129, evm_27.TU.AmTr_v1.0_scaffold00018.131, evm_27.TU.AmTr_v1.0_scaffold00018.83, evm_27.TU.AmTr_v1.0_scaffold00019.275, evm_27.TU.AmTr_v1.0_scaffold00019.360, evm_27.TU.AmTr_v1.0_scaffold00019.89, evm_27.TU.AmTr_v1.0_scaffold00022.156, evm_27.TU.AmTr_v1.0_scaffold00022.254, evm_27.TU.AmTr_v1.0_scaffold00024.44, evm_27.TU.AmTr_v1.0_scaffold00028.8, evm_27.TU.AmTr_v1.0_scaffold00029.335, evm_27.TU.AmTr_v1.0_scaffold00029.415, evm_27.TU.AmTr_v1.0_scaffold00030.6, evm_27.TU.AmTr_v1.0_scaffold00033.8, evm_27.TU.AmTr_v1.0_scaffold00036.197, evm_27.TU.AmTr_v1.0_scaffold00038.53, evm_27.TU.AmTr_v1.0_scaffold00039.111, evm_27.TU.AmTr_v1.0_scaffold00040.195, evm_27.TU.AmTr_v1.0_scaffold00040.250, evm_27.TU.AmTr_v1.0_scaffold00042.25, evm_27.TU.AmTr_v1.0_scaffold00043.35, evm_27.TU.AmTr_v1.0_scaffold00047.140,
evm_27.TU.AmTr_v1.0_scaffold00048.118, evm_27.TU.AmTr_v1.0_scaffold00048.59, evm_27.TU.AmTr_v1.0_scaffold00052.96, evm_27.TU.AmTr_v1.0_scaffold00056.20, evm_27.TU.AmTr_v1.0_scaffold00059.259, evm_27.TU.AmTr_v1.0_scaffold00060.102, evm_27.TU.AmTr_v1.0_scaffold00064.28, evm_27.TU.AmTr_v1.0_scaffold00065.160, evm_27.TU.AmTr_v1.0_scaffold00066.201, evm_27.TU.AmTr_v1.0_scaffold00071.113, evm_27.TU.AmTr_v1.0_scaffold00074.57, evm_27.TU.AmTr_v1.0_scaffold00077.125, evm_27.TU.AmTr_v1.0_scaffold00078.118, evm_27.TU.AmTr_v1.0_scaffold00078.6, evm_27.TU.AmTr_v1.0_scaffold00080.18, evm_27.TU.AmTr_v1.0_scaffold00088.126, evm_27.TU.AmTr_v1.0_scaffold00089.48, evm_27.TU.AmTr_v1.0_scaffold00089.87, evm_27.TU.AmTr_v1.0_scaffold00090.7, evm_27.TU.AmTr_v1.0_scaffold00090.88, evm_27.TU.AmTr_v1.0_scaffold00091.43, evm_27.TU.AmTr_v1.0_scaffold00096.104, evm_27.TU.AmTr_v1.0_scaffold00096.46, evm_27.TU.AmTr_v1.0_scaffold00096.85, evm_27.TU.AmTr_v1.0_scaffold00101.79,
evm_27.TU.AmTr_v1.0_scaffold00103.85, evm_27.TU.AmTr_v1.0_scaffold00104.62, evm_27.TU.AmTr_v1.0_scaffold00106.119, evm_27.TU.AmTr_v1.0_scaffold00106.49, evm_27.TU.AmTr_v1.0_scaffold00107.29, evm_27.TU.AmTr_v1.0_scaffold00116.49, evm_27.TU.AmTr_v1.0_scaffold00130.65, evm_27.TU.AmTr_v1.0_scaffold00145.16, evm_27.TU.AmTr_v1.0_scaffold00147.26, evm_27.TU.AmTr_v1.0_scaffold00153.26, evm_27.TU.AmTr_v1.0_scaffold00154.11, evm_27.TU.AmTr_v1.0_scaffold00156.23, evm_27.TU.AmTr_v1.0_scaffold00157.24, evm_27.TU.AmTr_v1.0_scaffold00177.4, evm_27.TU.AmTr_v1.0_scaffold00197.5, evm_27.TU.AmTr_v1.0_scaffold00350.3, evm_27.TU.AmTr_v1.0_scaffold00514.2, evm_27.TU.AmTr_v1.0_scaffold01414.1
